Organism: Homo sapiens

Components:
- ADCYAP1 (Pituitary adenylate cyclase-activating polypeptide, UniProt P18509)
- PCSK1N (ProSAAS, UniProt Q9UHG2)

hu.MAP: huMAP3_03135.1
Evidence: machine learning method evidence used in automatic assertion (ECO:0008004)

Complex: Predicted complex ADCYAP1-PCSK1N
Complex Portal accession: CPX-11614